L-threonine biosynthesis in Pseudomonas thivervalensis

Class: Amino-acid biosynthesis. Proteins placed by automatic annotation (unreviewed entries).

Sub-pathway: L-threonine from L-aspartate
Step 1 of 5: aspartate kinase (EC 2.7.2.4). Genes: CEQ51_21470 (A0A176NSA3)
  L-aspartate + ATP = 4-phospho-L-aspartate + ADP [RHEA:23776]
Step 2 of 5: aspartate-semialdehyde dehydrogenase (EC 1.2.1.11). Genes: asd (CEQ51_00415, A0A176NU86)
  L-aspartate 4-semialdehyde + phosphate + NADP(+) = 4-phospho-L-aspartate + NADPH + H(+) [RHEA:24284]
Step 3 of 5: homoserine dehydrogenase (EC 1.1.1.3). Genes: CEQ51_15060 (A0A176NJU1), CEQ51_24650 (A0A2Z4ZX73)
  L-homoserine + NAD(+) = L-aspartate 4-semialdehyde + NADH + H(+) [RHEA:15757]
Step 4 of 5: homoserine kinase (EC 2.7.1.39). Genes: thrB (CEQ51_28760, A0A2Z5A0M9)
  L-homoserine + ATP = O-phospho-L-homoserine + ADP + H(+) [RHEA:13985]
Step 5 of 5: threonine synthase (EC 4.2.3.1). Genes: CEQ51_15055 (A0A176NJR8)
  O-phospho-L-homoserine + H2O = L-threonine + phosphate [RHEA:10840]
